Organism: Lentzea aerocolonigenes. Proteins placed by automatic annotation (unreviewed entries).

Sub-pathway: L-threonine from L-aspartate
Step 1 of 5: aspartate kinase (EC 2.7.2.4). Genes: UK23_22010 (A0A0F0GWE0), UK23_18445 (A0A0F0H320)
  L-aspartate + ATP = 4-phospho-L-aspartate + ADP [RHEA:23776]
Step 2 of 5: aspartate-semialdehyde dehydrogenase (EC 1.2.1.11). Genes: asd (UK23_18450, A0A0F0GX45)
  L-aspartate 4-semialdehyde + phosphate + NADP(+) = 4-phospho-L-aspartate + NADPH + H(+) [RHEA:24284]
Step 3 of 5: homoserine dehydrogenase (EC 1.1.1.3). Genes: UK23_42045 (A0A0F0GHR8)
  L-homoserine + NAD(+) = L-aspartate 4-semialdehyde + NADH + H(+) [RHEA:15757]
  L-homoserine + NADP(+) = L-aspartate 4-semialdehyde + NADPH + H(+) [RHEA:15761]
Step 4 of 5: homoserine kinase (EC 2.7.1.39). Genes: thrB (UK23_42055, A0A0F0GD69)
  L-homoserine + ATP = O-phospho-L-homoserine + ADP + H(+) [RHEA:13985]
Step 5 of 5: threonine synthase (EC 4.2.3.1). Genes: UK23_42050 (A0A0F0GJA4)
  O-phospho-L-homoserine + H2O = L-threonine + phosphate [RHEA:10840]

Pathway: L-threonine biosynthesis (amino-acid biosynthesis) in Lentzea aerocolonigenes.
